A KEGG organism pathway
Organism: Haloarcula taiwanensis (Prokaryotes > Archaea > Methanobacteriota > Haloarcula)
Derived from the reference map by orthology, which does not show that the pathway is active here.

Reactions
  1-Hydroxymethylnaphthalene => 1-Naphthaldehyde. 1-Hydroxymethylnaphthalene + NAD+ <=> 1-Naphthaldehyde + NADH + H+ (R06917, EC 1.1.1.1). Catalysed by alcohol dehydrogenase, propanol-preferring: BVU17_04590, BVU17_12850.
  (2-Naphthyl)methanol => 2-Naphthaldehyde. (2-Naphthyl)methanol + NAD+ <=> 2-Naphthaldehyde + NADH + H+ (R06927, EC 1.1.1.1). Catalysed by alcohol dehydrogenase, propanol-preferring: BVU17_04590, BVU17_12850.

Name of this pathway: Naphthalene degradation - Haloarcula taiwanensis
KEGG pathway hta00626
Class: Metabolism > Xenobiotics biodegradation and metabolism
